L-arginine biosynthesis in Dyella thiooxydans

Class: Amino-acid biosynthesis. Proteins placed by automatic annotation (unreviewed entries).

Sub-pathway: N(2)-acetyl-L-ornithine from L-glutamate
Step 2 of 4: acetylglutamate kinase (EC 2.7.2.8). Genes: ATSB10_16330 (A0A160N120)
  N-acetyl-L-glutamate + ATP = N-acetyl-L-glutamyl 5-phosphate + ADP [RHEA:14629]
Step 3 of 4: N-acetyl-gamma-glutamyl-phosphate reductase (EC 1.2.1.38). Genes: argC (ATSB10_16320, A0A160N079)
  N-acetyl-L-glutamate 5-semialdehyde + phosphate + NADP(+) = N-acetyl-L-glutamyl 5-phosphate + NADPH + H(+) [RHEA:21588]
Step 4 of 4: acetylornithine transaminase (EC 2.6.1.11). Genes: argD (ATSB10_34230, A0A160N4R0)
  N(2)-acetyl-L-ornithine + 2-oxoglutarate = N-acetyl-L-glutamate 5-semialdehyde + L-glutamate [RHEA:18049]

Sub-pathway: carbamoyl phosphate from bicarbonate
Step 1 of 1: carbamoyl-phosphate synthase (glutamine-hydrolyzing) (EC 6.3.5.5). Genes: carA (ATSB10_11300, A0A160MZL0)
  hydrogencarbonate + L-glutamine + 2 ATP + H2O = carbamoyl phosphate + L-glutamate + 2 ADP + phosphate + 2 H(+) [RHEA:18633]
  L-glutamine + H2O = L-glutamate + NH4(+) [RHEA:15889]
Step 1 of 1: carbamoyl-phosphate synthase (glutamine-hydrolyzing) (EC 6.3.5.5); carbamoyl-phosphate synthase (ammonia) (EC 6.3.4.16). Genes: carB (ATSB10_11290, A0A160MYY9)
  hydrogencarbonate + L-glutamine + 2 ATP + H2O = carbamoyl phosphate + L-glutamate + 2 ADP + phosphate + 2 H(+) [RHEA:18633]
  hydrogencarbonate + NH4(+) + 2 ATP = carbamoyl phosphate + 2 ADP + phosphate + 2 H(+) [RHEA:18029]

Sub-pathway: L-arginine from L-ornithine and carbamoyl phosphate
Step 3 of 3: argininosuccinate lyase (EC 4.3.2.1). Genes: ATSB10_16300 (A0A160N0U3)
  2-(N(omega)-L-arginino)succinate = fumarate + L-arginine [RHEA:24020]

Not placed at a step:
Member: N-acetylornithine carbamoyltransferase (EC 2.1.3.9). Genes: argF' (ATSB10_16390, A0A160N020)
  N(2)-acetyl-L-ornithine + carbamoyl phosphate = N(2)-acetyl-L-citrulline + phosphate + H(+) [RHEA:18609]
Member. Genes: argE' (ATSB10_16340, A0A160N1A0)
  N(2)-acetyl-L-citrulline + H2O = L-citrulline + acetate [RHEA:61092]
Other members. Genes: ATSB10_16360 (A0A160N0C2)
